A KEGG organism pathway
Organism: Gimibacter soli (Prokaryotes > Bacteria > Alphaproteobacteria > Gimibacter)
Projected from a reference pathway through KEGG orthologs, so not all of it need apply to this organism.

Reactions:
Palmitoyl-CoA => Hexadecanoic acid. Palmitoyl-CoA + H2O <=> CoA + Hexadecanoic acid (R01274, EC 3.1.2.2, 3.1.2.20, 3.1.2.-). Catalysed by acyl-CoA thioesterase I: PH603_03935; acyl-CoA thioesterase II: PH603_08885; acyl-CoA thioesterase: PH603_13455.

Name of this pathway: Biosynthesis of unsaturated fatty acids - Gimibacter soli
KEGG pathway gso01040
Class: Metabolism > Lipid metabolism
